Bacterial chemotaxis - Cylindrospermopsis raciborskii
KEGG pathway crk02030
Organism: Cylindrospermopsis raciborskii (Prokaryotes > Bacteria > Cyanobacteriota > Cylindrospermopsis)
Genes are placed on KEGG's reference pathway by orthology. The organism may not use every step.
Class: Cellular Processes > Cell motility

Chemotaxis is the process by which cells sense chemical gradients in their environment and then move towards more favorable conditions. In chemotaxis, events at the receptors control autophosphorylation of the CheA histidine kinase, and the phosphohistidine is the substrate for the response regulator CheY, which catalyzes the transfer of the phosphoryl group to a conserved aspartate. The resulting CheY-P can interact with the switch mechanism in the motor. This interaction causes a change in behavior, such as in direction or speed of rotation of flagella.

## Genes
- L3I90_12555: chemotaxis protein CheW [K03408]
- L3I90_15345: PAS domain S-box protein [K13924; EC 2.1.1.80, 3.1.1.61]
